Sphingolipid metabolism - Patiria miniata (bat star)
KEGG pathway pmin00600
Organism: Patiria miniata (bat star) (Eukaryotes > Animals > other Deuterostomes > Echinoderms)
The steps and any description are KEGG's general ones. This genome's genes are matched to them by orthology.
Only part of this genome's gene assignments is listed here.
Class: Metabolism > Lipid metabolism

[Reactions]
* Sphinganine 1-phosphate => Sphinganine. Sphinganine 1-phosphate + H2O <=> Sphinganine + Orthophosphate (R06520, EC 3.1.3.4). Catalysed by phospholipid phosphatase: 119730398.
* N-Acylsphingosine => Ceramide 1-phosphate. ATP + N-Acylsphingosine <=> ADP + Ceramide 1-phosphate (R01495, EC 2.7.1.138). Catalysed by ceramide kinase: cerk (119737226).
* Ceramide 1-phosphate => N-Acylsphingosine. Ceramide 1-phosphate + H2O <=> N-Acylsphingosine + Orthophosphate (R06522, EC 3.1.3.4). Catalysed by phospholipid phosphatase: 119730398.
* Sphingomyelin => N-Acylsphingosine. Sphingomyelin + H2O <=> N-Acylsphingosine + Choline phosphate (R02541, EC 3.1.4.12). Catalysed by sphingomyelin phosphodiesterase: smpd1 (119724821).
* N-Acylsphingosine => Ceramide phosphoethanolamine. Phosphatidylethanolamine + N-Acylsphingosine <=> Ceramide phosphoethanolamine + 1,2-Diacyl-sn-glycerol (R13541, EC 2.7.8.48). Catalysed by ceramide phosphoethanolamine synthase / phosphatidylethanolamine phospholipase C: samd8 (119731226).
* Sulfatide => Galactosylceramide. Sulfatide + H2O <=> Galactosylceramide + Sulfate (R04856, EC 3.1.6.8). Catalysed by arylsulfatase A: 119742096.
* Lactosylceramide sulfate => Lactosylceramide. Lactosylceramide sulfate + H2O <=> Lactosylceramide + Sulfate (R12961, EC 3.1.6.8). Catalysed by arylsulfatase A: 119742096.
* Sphingosine 1-phosphate => Sphingosine. Sphingosine 1-phosphate + H2O <=> Sphingosine + Orthophosphate (R06521, EC 3.1.3.4). Catalysed by phospholipid phosphatase: 119730398.
